LOC103829019 targets
Brassica rapa, PlantRegMap

Product: B3 domain-containing transcription factor LEC2-like
Method: promoter motif matches that lie in conserved elements or pass the FunTFBS conservation filter

Targets with a functional binding site (FunTFBS) (15):
LOC103847341, LOC103864107, LOC103856322, LOC103834960, TRNAA-AGC, LOC103853635, LOC103856843, LOC103868693, LOC103835720, LOC103850702, LOC103852832, LOC103837211, LOC103851480, LOC103874495, LOC103858740

Targets with a motif in a conserved element (182):
LOC103829156, LOC103844342, LOC103853040, LOC103854964, LOC103847068, LOC103845738, LOC103850597, LOC103859086, LOC103850748, LOC103860216, LOC103871755, LOC103831450, LOC103836340, LOC103869939, LOC103832394, LOC103866193, LOC103829445, LOC103847208, LOC103831889, LOC103832967, LOC103864482, LOC103865095, LOC103856209, LOC103867122, LOC103875054,
LOC103859259, LOC103849707, LOC103832781, LOC103861908, LOC103870298, LOC103844115, LOC103846751, LOC103868452, LOC103875053, LOC103874072, LOC103870259, LOC103832071, LOC103839847, LOC103840052, LOC103840565, LOC103861494, LOC103868755, LOC103874788, LOC103829441, LOC103856060, LOC103849760, LOC103851359, LOC103867266, LOC103869328, LOC103853438,
LOC103836633, LOC103840503, LOC103855032, LOC103856454, LOC103867956, LOC103869795, LOC103851538, LOC103854998, LOC103862669, LOC103839365, LOC103859303, LOC103845659, LOC103845496, LOC103831801, LOC103850741, LOC103864122, LOC103850908, LOC103866237, LOC103836852, LOC103852965, LOC103864432, LOC103864532, LOC103867043, LOC103872288, LOC103871709,
LOC103832292, LOC103834980, LOC103843572, LOC103856501, LOC103847048, LOC103835311, LOC103835917, LOC103837379, LOC103870487, LOC103836275, LOC103845020, LOC103872367, LOC103828297, LOC103870260, LOC103849708, LOC103859417, LOC103832219, LOC103859882, LOC103857962, LOC103863833, LOC103870362, LOC103846522, LOC103864015, LOC103871429, LOC103859635,
LOC103829299, LOC103846604, LOC103846991, LOC103846451, LOC103844439, LOC103835002, LOC103874166, LOC103855503, LOC103842894, LOC103836686, LOC103849866, LOC103870232, LOC103836047, LOC103857778, LOC103854290, LOC103843224, LOC103871754, LOC103852691, LOC103846422, LOC103830769, LOC103845660, TRNAW-CCA, LOC103834409, LOC103864048, LOC103846563,
LOC103860714, LOC103832931, LOC103841128, LOC103837070, LOC103836573, LOC103860578, LOC103853384, LOC103840804, LOC103868286, LOC103848954, LOC103839638, LOC103842106, LOC103853470, LOC103865039, LOC103855790, LOC103857708, LOC103852187, LOC103850056, LOC103856045, LOC103864717, LOC103837836, LOC103839184, LOC103847237, LOC103856102, LOC103860612,
LOC103830377, LOC103857957, LOC103828716, LOC103841436, LOC103854499, LOC103846917, LOC103842850, LOC103850650, LOC103874665, LOC103854926, LOC103834673, LOC103842924, LOC103852195, LOC103855873, LOC103846992, LOC103854502, LOC103249153, LOC103871657, LOC103858101, LOC103861248, LOC103870269, TRNAI-AAU, LOC103829611, LOC103835283, LOC103871263,
LOC103844193, LOC103842031, LOC103846515, LOC103841601, LOC103833634, LOC103853092, LOC103836386
